2-deoxy-D-ribose 1-phosphate degradation in Olpidium bornovanus

Class: Carbohydrate degradation. Proteins placed by automatic annotation (unreviewed entries).

Sub-pathway: D-glyceraldehyde 3-phosphate and acetaldehyde from 2-deoxy-alpha-D-ribose 1-phosphate
Step 2 of 2: deoxyribose-phosphate aldolase (EC 4.1.2.4). Genes: BJ554DRAFT_4149 (A0A8H8DLX3)
  2-deoxy-D-ribose 5-phosphate = D-glyceraldehyde 3-phosphate + acetaldehyde [RHEA:12821]
